Organism: Burkholderia thailandensis E264. Proteins placed by automatic annotation (unreviewed entries).

Sub-pathway: cob(II)yrinate a,c-diamide from precorrin-2 (aerobic route)
Step 1 of 10: precorrin-2 C(20)-methyltransferase (EC 2.1.1.130). Genes: cobI (BTH_I2400, Q2SVX8)
  precorrin-2 + S-adenosyl-L-methionine = precorrin-3A + S-adenosyl-L-homocysteine + H(+) [RHEA:16841]

Sub-pathway: adenosylcobalamin from cob(II)yrinate a,c-diamide
Step 2 of 7: corrinoid adenosyltransferase (EC 2.5.1.17). Genes: cobO (BTH_I2411, Q2SVW7)
  2 cob(II)yrinate a,c diamide + reduced [electron-transfer flavoprotein] + 2 ATP = 2 adenosylcob(III)yrinate a,c-diamide + 2 triphosphate + oxidized [electron-transfer flavoprotein] + 3 H(+) [RHEA:11528]
  2 cob(II)alamin + reduced [electron-transfer flavoprotein] + 2 ATP = 2 adenosylcob(III)alamin + 2 triphosphate + oxidized [electron-transfer flavoprotein] + 3 H(+) [RHEA:28671]
Step 5 of 7: adenosylcobinamide-phosphate guanylyltransferase (EC 2.7.7.62); adenosylcobinamide kinase (EC 2.7.1.156). Genes: BTH_I0843 (Q2T0A0)
  adenosylcob(III)inamide phosphate + GTP + H(+) = adenosylcob(III)inamide-GDP + diphosphate [RHEA:22712]
  adenosylcob(III)inamide + GTP = adenosylcob(III)inamide phosphate + GDP + H(+) [RHEA:15765]
  adenosylcob(III)inamide + ATP = adenosylcob(III)inamide phosphate + ADP + H(+) [RHEA:15769]
Step 7 of 7: adenosylcobinamide-GDP ribazoletransferase (EC 2.7.8.26). Genes: cobS (BTH_I0838, Q2T0A5)
  alpha-ribazole + adenosylcob(III)inamide-GDP = adenosylcob(III)alamin + GMP + H(+) [RHEA:16049]
  alpha-ribazole 5'-phosphate + adenosylcob(III)inamide-GDP = adenosylcob(III)alamin 5'-phosphate + GMP + H(+) [RHEA:23560]

Not placed at a step:
Member: threonine-phosphate decarboxylase (EC 4.1.1.81). Genes: BTH_I0841 (Q2T0A2)
  O-phospho-L-threonine + H(+) = (R)-1-aminopropan-2-yl phosphate + CO2 [RHEA:11492]
Other members. Genes: BTH_I2401 (Q2SVX7), BTH_I2399 (Q2SVX9), BTH_I2397 (Q2SVY1), cobK (BTH_I2395, Q2SVY3), cobM (BTH_I2394, Q2SVY4), cobD (BTH_I1666, Q2SXZ6), cobQ (BTH_I0844, Q2T099), cobD (BTH_I0842, Q2T0A1)

Pathway: adenosylcobalamin biosynthesis (cofactor biosynthesis) in Burkholderia thailandensis E264.
